Clusters of the STRING functional association network
Organism: Jaminaea rosea
Each line gives the genes, then the name.

BDZ90DRAFT_234940, BDZ90DRAFT_233234, BDZ90DRAFT_261082, BDZ90DRAFT_231472, BDZ90DRAFT_230014 -> Protein farnesylation, and CAAX-box protein processing
BDZ90DRAFT_263283, BDZ90DRAFT_97478, BDZ90DRAFT_234597, BDZ90DRAFT_124575, BDZ90DRAFT_234090, BDZ90DRAFT_234072, BDZ90DRAFT_242026, BDZ90DRAFT_233452, BDZ90DRAFT_261006, BDZ90DRAFT_261097, BDZ90DRAFT_228659, BDZ90DRAFT_260654, BDZ90DRAFT_232026, BDZ90DRAFT_214007, BDZ90DRAFT_231276, BDZ90DRAFT_210207, BDZ90DRAFT_241343, BDZ90DRAFT_211486, BDZ90DRAFT_175397, BDZ90DRAFT_245390, BDZ90DRAFT_232182, BDZ90DRAFT_231149, BDZ90DRAFT_259892, BDZ90DRAFT_229234, BDZ90DRAFT_245313, BDZ90DRAFT_276573, BDZ90DRAFT_272998, BDZ90DRAFT_229766, BDZ90DRAFT_229433, BDZ90DRAFT_229059, BDZ90DRAFT_36757, BDZ90DRAFT_229051, BDZ90DRAFT_230008, BDZ90DRAFT_229679, BDZ90DRAFT_28653 -> Mixed, incl. Ubiquitin-conjugating enzyme E2, and Protein sumoylation
BDZ90DRAFT_228842, BDZ90DRAFT_224652, BDZ90DRAFT_234096, BDZ90DRAFT_282161, BDZ90DRAFT_218716, BDZ90DRAFT_226209, BDZ90DRAFT_235161, BDZ90DRAFT_229186, BDZ90DRAFT_258146, BDZ90DRAFT_244837, BDZ90DRAFT_230048 -> Transport of nucleotide sugars, and Sugar phosphate transporter domain
BDZ90DRAFT_228842, BDZ90DRAFT_224652, BDZ90DRAFT_234096, BDZ90DRAFT_235161, BDZ90DRAFT_258146 -> Transport of nucleotide sugars
BDZ90DRAFT_97478, BDZ90DRAFT_234597, BDZ90DRAFT_234090, BDZ90DRAFT_234072, BDZ90DRAFT_242026, BDZ90DRAFT_233452, BDZ90DRAFT_261006, BDZ90DRAFT_261097, BDZ90DRAFT_228659, BDZ90DRAFT_260654, BDZ90DRAFT_232026, BDZ90DRAFT_214007, BDZ90DRAFT_231276, BDZ90DRAFT_210207, BDZ90DRAFT_241343, BDZ90DRAFT_211486, BDZ90DRAFT_175397, BDZ90DRAFT_245390, BDZ90DRAFT_232182, BDZ90DRAFT_231149, BDZ90DRAFT_259892, BDZ90DRAFT_229234, BDZ90DRAFT_245313, BDZ90DRAFT_272998, BDZ90DRAFT_229766, BDZ90DRAFT_229433, BDZ90DRAFT_229059, BDZ90DRAFT_36757, BDZ90DRAFT_230008, BDZ90DRAFT_229679 -> Ubiquitin-conjugating enzyme E2, and Protein sumoylation
BDZ90DRAFT_233608, BDZ90DRAFT_45780, BDZ90DRAFT_220517, BDZ90DRAFT_226836, BDZ90DRAFT_259651 -> Mixed, incl. Ferritin-like domain, and Serine aminopeptidase, S33
BDZ90DRAFT_244389, BDZ90DRAFT_224651, BDZ90DRAFT_262543, BDZ90DRAFT_97550, BDZ90DRAFT_209803, BDZ90DRAFT_255324, BDZ90DRAFT_233735, BDZ90DRAFT_275416, BDZ90DRAFT_65374, BDZ90DRAFT_253309, BDZ90DRAFT_168061, BDZ90DRAFT_232177, BDZ90DRAFT_232273, BDZ90DRAFT_231662, BDZ90DRAFT_231729, BDZ90DRAFT_233820, BDZ90DRAFT_259992, BDZ90DRAFT_195813, BDZ90DRAFT_150716, BDZ90DRAFT_109725, BDZ90DRAFT_257442, BDZ90DRAFT_229699, BDZ90DRAFT_25735, BDZ90DRAFT_230412, BDZ90DRAFT_230467, BDZ90DRAFT_248147, BDZ90DRAFT_257824, BDZ90DRAFT_236619, BDZ90DRAFT_215130, BDZ90DRAFT_229632, BDZ90DRAFT_229269, BDZ90DRAFT_215760, BDZ90DRAFT_257994 -> Mixed, incl. Thiolester hydrolase activity, and Synthesis of PC
BDZ90DRAFT_244389, BDZ90DRAFT_224651, BDZ90DRAFT_97550, BDZ90DRAFT_209803, BDZ90DRAFT_233735, BDZ90DRAFT_275416, BDZ90DRAFT_65374, BDZ90DRAFT_253309, BDZ90DRAFT_168061, BDZ90DRAFT_232177, BDZ90DRAFT_232273, BDZ90DRAFT_231662, BDZ90DRAFT_231729, BDZ90DRAFT_233820, BDZ90DRAFT_259992, BDZ90DRAFT_195813, BDZ90DRAFT_109725, BDZ90DRAFT_257442, BDZ90DRAFT_229699, BDZ90DRAFT_25735, BDZ90DRAFT_230412, BDZ90DRAFT_230467, BDZ90DRAFT_248147, BDZ90DRAFT_257824, BDZ90DRAFT_236619, BDZ90DRAFT_215130, BDZ90DRAFT_229632, BDZ90DRAFT_215760 -> Mixed, incl. Thiolester hydrolase activity, and Synthesis of PC
BDZ90DRAFT_244389, BDZ90DRAFT_224651, BDZ90DRAFT_209803, BDZ90DRAFT_233735, BDZ90DRAFT_275416, BDZ90DRAFT_65374, BDZ90DRAFT_253309, BDZ90DRAFT_168061, BDZ90DRAFT_232273, BDZ90DRAFT_231662, BDZ90DRAFT_231729, BDZ90DRAFT_233820, BDZ90DRAFT_195813, BDZ90DRAFT_109725, BDZ90DRAFT_229699, BDZ90DRAFT_25735, BDZ90DRAFT_230412, BDZ90DRAFT_230467, BDZ90DRAFT_248147, BDZ90DRAFT_236619, BDZ90DRAFT_215130, BDZ90DRAFT_215760 -> Mixed, incl. Thiolester hydrolase activity, and Chloride
BDZ90DRAFT_244389, BDZ90DRAFT_224651, BDZ90DRAFT_209803, BDZ90DRAFT_233735, BDZ90DRAFT_65374, BDZ90DRAFT_253309, BDZ90DRAFT_232273, BDZ90DRAFT_231662, BDZ90DRAFT_231729, BDZ90DRAFT_233820, BDZ90DRAFT_109725, BDZ90DRAFT_229699, BDZ90DRAFT_25735, BDZ90DRAFT_230467, BDZ90DRAFT_248147, BDZ90DRAFT_215130, BDZ90DRAFT_215760 -> Macromolecule depalmitoylation, and Thioesterase domain
BDZ90DRAFT_209803, BDZ90DRAFT_65374, BDZ90DRAFT_232273, BDZ90DRAFT_231662, BDZ90DRAFT_231729, BDZ90DRAFT_233820 -> Macromolecule depalmitoylation
BDZ90DRAFT_234597, BDZ90DRAFT_234090, BDZ90DRAFT_234072, BDZ90DRAFT_242026, BDZ90DRAFT_233452, BDZ90DRAFT_261097, BDZ90DRAFT_260654, BDZ90DRAFT_232026, BDZ90DRAFT_214007, BDZ90DRAFT_211486, BDZ90DRAFT_175397, BDZ90DRAFT_245390, BDZ90DRAFT_232182, BDZ90DRAFT_231149, BDZ90DRAFT_229234, BDZ90DRAFT_272998 -> Ubiquitin-conjugating enzyme E2, and Ubiquitin-activating enzyme, SCCH domain
BDZ90DRAFT_109725, BDZ90DRAFT_229699, BDZ90DRAFT_25735, BDZ90DRAFT_248147, BDZ90DRAFT_215760 -> Thioesterase domain
BDZ90DRAFT_97550, BDZ90DRAFT_232177, BDZ90DRAFT_259992, BDZ90DRAFT_257442, BDZ90DRAFT_257824, BDZ90DRAFT_229632 -> START-like domain superfamily, and Tripartite DENN domain
BDZ90DRAFT_242026, BDZ90DRAFT_232026, BDZ90DRAFT_211486, BDZ90DRAFT_231149, BDZ90DRAFT_272998 -> Mixed, incl. Ubiquitin-activating enzyme, SCCH domain, and Regulation of protein exit from endoplasmic reticulum
BDZ90DRAFT_262543, BDZ90DRAFT_255324, BDZ90DRAFT_150716, BDZ90DRAFT_229269, BDZ90DRAFT_257994 -> Mixed, incl. Acyl-CoA thioesterase, and Beta-glucuronidase, C-terminal
BDZ90DRAFT_267601, BDZ90DRAFT_46051, BDZ90DRAFT_267268, BDZ90DRAFT_261261, BDZ90DRAFT_209147, BDZ90DRAFT_49324, BDZ90DRAFT_231290, BDZ90DRAFT_221469, BDZ90DRAFT_213315, BDZ90DRAFT_230485, BDZ90DRAFT_257173, BDZ90DRAFT_216857, BDZ90DRAFT_6777, BDZ90DRAFT_230077 -> Mixed, incl. MT-A70-like, and TatD related DNase
BDZ90DRAFT_261261, BDZ90DRAFT_231290, BDZ90DRAFT_221469, BDZ90DRAFT_213315, BDZ90DRAFT_216857, BDZ90DRAFT_230077 -> Mixed, incl. TatD related DNase, and SUZ domain
BDZ90DRAFT_46051, BDZ90DRAFT_267268, BDZ90DRAFT_209147, BDZ90DRAFT_49324, BDZ90DRAFT_257173, BDZ90DRAFT_6777 -> Mixed, incl. MT-A70-like, and YTH domain
BDZ90DRAFT_234932, BDZ90DRAFT_256316, BDZ90DRAFT_280782, BDZ90DRAFT_233996, BDZ90DRAFT_234112, BDZ90DRAFT_280106, BDZ90DRAFT_210941, BDZ90DRAFT_245946, BDZ90DRAFT_231730, BDZ90DRAFT_279486, BDZ90DRAFT_213958, BDZ90DRAFT_184290, BDZ90DRAFT_231292, BDZ90DRAFT_208936, BDZ90DRAFT_258229, BDZ90DRAFT_230478, BDZ90DRAFT_205652, BDZ90DRAFT_229488, BDZ90DRAFT_229328, BDZ90DRAFT_277504, BDZ90DRAFT_244875 -> Mixed, incl. N-terminal protein acetyltransferase complex, and Cupin-like domain 8
BDZ90DRAFT_233996, BDZ90DRAFT_234112, BDZ90DRAFT_280106, BDZ90DRAFT_210941, BDZ90DRAFT_245946, BDZ90DRAFT_231292, BDZ90DRAFT_258229, BDZ90DRAFT_230478, BDZ90DRAFT_205652, BDZ90DRAFT_229488, BDZ90DRAFT_229328, BDZ90DRAFT_277504 -> N-terminal protein acetyltransferase complex, and Serine hydrolase FSH
BDZ90DRAFT_233996, BDZ90DRAFT_280106, BDZ90DRAFT_245946, BDZ90DRAFT_230478, BDZ90DRAFT_277504 -> N-terminal protein acetyltransferase complex
